Pavir.2KG230400 targets (part 2 of 11)
Panicum virgatum, PlantRegMap

Genes with the motif in their promoter, continued:
Pavir.5KG762300, Pavir.8KG267500, Pavir.6NG063100, Pavir.7KG253000, Pavir.3NG278800, Pavir.1KG361900, Pavir.7KG345000, Pavir.7KG330300, Pavir.3KG053700, Pavir.2NG456900, Pavir.9NG508000, Pavir.2NG205700, Pavir.5KG056600, Pavir.1NG147400, Pavir.9NG056600, Pavir.1NG353700, Pavir.6KG250900, Pavir.4NG132200, Pavir.3KG120600, Pavir.1NG192200, Pavir.4KG363300, Pavir.1KG501100, Pavir.5NG147500, Pavir.7NG411100, Pavir.7KG228600,
Pavir.2NG331000, Pavir.7KG326100, Pavir.7NG303100, Pavir.5NG485500, Pavir.1KG375700, Pavir.3NG037600, Pavir.5NG370800, Pavir.8NG001600, Pavir.8KG015300, Pavir.1NG261300, Pavir.1NG527400, Pavir.9KG144600, Pavir.9NG682800, Pavir.8KG093500, Pavir.5NG352100, Pavir.3NG113400, Pavir.1NG486800, Pavir.9NG580000, Pavir.8KG154400, Pavir.3KG167700, Pavir.6KG352900, Pavir.6KG218200, Pavir.2KG089500, Pavir.1NG287500, Pavir.1KG074400,
Pavir.J452200, Pavir.9NG621500, Pavir.6KG065500, Pavir.J438900, Pavir.2KG338300, Pavir.9KG021000, Pavir.6KG263600, Pavir.7KG160800, Pavir.4NG030500, Pavir.3KG425400, Pavir.1NG339900, Pavir.7KG365400, Pavir.5KG746900, Pavir.3NG191400, Pavir.J188600, Pavir.3NG269900, Pavir.7KG422700, Pavir.7NG084300, Pavir.2NG029800, Pavir.3NG123800, Pavir.8NG319200, Pavir.1KG097200, Pavir.2NG043400, Pavir.3KG574200, Pavir.9KG151300,
Pavir.5NG585800, Pavir.5KG085300, Pavir.8NG196400, Pavir.J408800, Pavir.8NG093200, Pavir.9KG219800, Pavir.J691900, Pavir.J788700, Pavir.9KG469200, Pavir.3KG481500, Pavir.1NG020800, Pavir.2KG279700, Pavir.5KG765000, Pavir.3KG329800, Pavir.1KG240800, Pavir.5NG264500, Pavir.9KG291300, Pavir.1KG124300, Pavir.3NG315400, Pavir.7KG168600, Pavir.6KG025300, Pavir.6KG393900, Pavir.1KG031400, Pavir.1NG097500, Pavir.4KG046700,
Pavir.7NG038400, Pavir.1NG151800, Pavir.6NG033700, Pavir.3NG293400, Pavir.9NG643100, Pavir.1NG283600, Pavir.5NG626600, Pavir.8KG112500, Pavir.7NG189000, Pavir.5NG206200, Pavir.2NG117400, Pavir.2NG548100, Pavir.J273000, Pavir.3NG137900, Pavir.7NG218900, Pavir.2KG081600, Pavir.6NG270500, Pavir.9KG453400, Pavir.3KG068500, Pavir.6KG100900, Pavir.3KG173500, Pavir.8NG168500, Pavir.5KG736300, Pavir.J789000, Pavir.6NG054300,
Pavir.7NG142300, Pavir.9NG055800, Pavir.6KG160600, Pavir.7NG291500, Pavir.5NG176200, Pavir.2NG079700, Pavir.4KG038900, Pavir.1NG422300, Pavir.5NG208300, Pavir.5KG273300, Pavir.6NG091700, Pavir.6NG280500, Pavir.8KG210800, Pavir.J045600, Pavir.8NG267200, Pavir.6NG362000, Pavir.8KG395100, Pavir.1KG031100, Pavir.2NG094000, Pavir.3NG142300, Pavir.2KG139000, Pavir.7NG323700, Pavir.4NG331200, Pavir.2KG199700, Pavir.6NG076500,
Pavir.9NG022300, Pavir.6KG326800, Pavir.8NG069300, Pavir.2NG186700, Pavir.1KG368200, Pavir.9NG598600, Pavir.2KG389000, Pavir.1KG172600, Pavir.9KG358000, Pavir.7NG167100, Pavir.5NG472900, Pavir.6KG168700, Pavir.5NG270000, Pavir.1KG019700, Pavir.8KG111500, Pavir.2KG342100, Pavir.4KG218600, Pavir.8NG017800, Pavir.7KG014700, Pavir.9KG168800, Pavir.1NG122800, Pavir.5KG704000, Pavir.5NG396800, Pavir.2NG383800, Pavir.7KG193000,
Pavir.1KG227100, Pavir.4NG038000, Pavir.1NG481800, Pavir.5KG148400, Pavir.8KG296500, Pavir.2KG116200, Pavir.9NG660600, Pavir.1KG171000, Pavir.3KG521900, Pavir.5KG372200, Pavir.9NG774600, Pavir.2NG207800, Pavir.5NG597200, Pavir.5KG576500, Pavir.1KG145600, Pavir.9KG530800, Pavir.4NG093200, Pavir.7KG205100, Pavir.5KG411200, Pavir.2NG057000, Pavir.9NG123600, Pavir.5NG526100, Pavir.4KG089800, Pavir.8NG026200, Pavir.2KG179100,
Pavir.6KG015300, Pavir.5KG411300, Pavir.2NG242600, Pavir.9NG042800, Pavir.9KG090300, Pavir.2NG592600, Pavir.5NG631600, Pavir.9NG204400, Pavir.J745700, Pavir.9KG420600, Pavir.9KG326100, Pavir.4NG245100, Pavir.7NG408600, Pavir.6NG351300, Pavir.5KG355100, Pavir.3KG341700, Pavir.6NG232300, Pavir.1KG040300, Pavir.J403300, Pavir.1NG192100, Pavir.3KG549800, Pavir.J616700, Pavir.4NG143600, Pavir.6KG134100, Pavir.1KG202700,
Pavir.1NG327800, Pavir.7KG381700, Pavir.7KG357600, Pavir.5NG610800, Pavir.1KG256700, Pavir.9NG528500, Pavir.3NG016100, Pavir.1KG419300, Pavir.9KG427100, Pavir.5NG027000, Pavir.2NG385000, Pavir.9NG216300, Pavir.3NG200400, Pavir.7NG114700, Pavir.1NG413800, Pavir.9KG365000, Pavir.9KG512000, Pavir.1NG538400, Pavir.6NG299500, Pavir.9KG344300, Pavir.2KG440000, Pavir.7KG072300, Pavir.J695500, Pavir.9KG356300, Pavir.5KG331500,
Pavir.1NG364900, Pavir.2KG439000, Pavir.5KG601500, Pavir.7KG380800, Pavir.4NG218300, Pavir.8KG199800, Pavir.2KG086700, Pavir.3NG252100, Pavir.8KG110900, Pavir.9NG017700, Pavir.1KG270900, Pavir.6NG022800, Pavir.2NG531100, Pavir.7NG363800, Pavir.2KG103500, Pavir.6KG016300, Pavir.6NG291600, Pavir.2KG377500, Pavir.7KG301400, Pavir.2NG209600, Pavir.J404000, Pavir.4NG015000, Pavir.7NG386400, Pavir.8KG319100, Pavir.4KG043600,
Pavir.3NG119700, Pavir.7NG216200, Pavir.3NG252300, Pavir.7NG393800, Pavir.J323700, Pavir.4NG082400, Pavir.9NG417800, Pavir.8KG353900, Pavir.7KG349500, Pavir.4KG251700, Pavir.7NG121500, Pavir.4KG076400, Pavir.3KG275900, Pavir.6NG109200, Pavir.9KG018200, Pavir.9NG801700, Pavir.8KG332000, Pavir.9KG239900, Pavir.2NG197500, Pavir.4NG346400, Pavir.8NG344300, Pavir.9KG139800, Pavir.9NG741300, Pavir.1KG445500, Pavir.1KG340300,
Pavir.1NG401100, Pavir.1NG071900, Pavir.2NG220800, Pavir.5KG012200, Pavir.8NG238000, Pavir.2KG015500, Pavir.2NG266400, Pavir.4KG316000, Pavir.3NG283400, Pavir.9NG555500, Pavir.7KG239100, Pavir.1NG178100, Pavir.8KG055600, Pavir.1KG056400, Pavir.1KG083800, Pavir.6NG213100, Pavir.8KG227800, Pavir.7KG062200, Pavir.3KG522700, Pavir.4KG045200, Pavir.6KG281300, Pavir.3KG212000, Pavir.J247300, Pavir.8NG356200, Pavir.5NG409600,
Pavir.6KG176900, Pavir.7NG259900, Pavir.4KG170100, Pavir.8NG104800, Pavir.3KG063900, Pavir.3KG365200, Pavir.3KG211300, Pavir.3NG198100, Pavir.J374900, Pavir.9NG826900, Pavir.1NG179700, Pavir.J582300, Pavir.8KG298400, Pavir.J286800, Pavir.2NG581100, Pavir.1KG326200, Pavir.2KG583900, Pavir.1NG066900, Pavir.1NG217300, Pavir.1KG071500, Pavir.1NG512700, Pavir.6NG187600, Pavir.6KG369400, Pavir.8KG218900, Pavir.8KG100200,
Pavir.2NG341600, Pavir.1NG000800, Pavir.6NG228600, Pavir.1NG558000, Pavir.5NG390600, Pavir.4KG391600, Pavir.9NG690600, Pavir.J055700, Pavir.1NG257300, Pavir.2NG499900, Pavir.5NG252700, Pavir.2KG300700, Pavir.7NG383800, Pavir.5KG035200, Pavir.1NG195100, Pavir.1NG108400, Pavir.9KG511500, Pavir.6NG359900, Pavir.8KG253600, Pavir.1NG137200, Pavir.1KG343900, Pavir.7KG269300, Pavir.4KG306300, Pavir.3KG433600, Pavir.1KG145300,
Pavir.7KG432500, Pavir.3KG172100, Pavir.2KG549200, Pavir.3NG175100, Pavir.2NG509900, Pavir.2KG498700, Pavir.2NG353700, Pavir.3KG435900, Pavir.4KG195000, Pavir.2KG302900, Pavir.1KG037400, Pavir.9KG082900, Pavir.3NG102500, Pavir.4NG064600, Pavir.5NG579700, Pavir.5KG375700, Pavir.7KG194200, Pavir.9NG765300, Pavir.5KG432000, Pavir.5NG006300, Pavir.1NG515700, Pavir.8NG011900, Pavir.5KG554900, Pavir.2NG037400, Pavir.6NG060100,
Pavir.6KG381100, Pavir.9NG665700, Pavir.8KG274800, Pavir.2KG539900, Pavir.3KG333100, Pavir.J261600, Pavir.9NG268200, Pavir.5KG502600, Pavir.6KG124700, Pavir.9NG355100, Pavir.2NG161700, Pavir.8KG319800, Pavir.9NG596400, Pavir.9NG203300, Pavir.5KG507100, Pavir.5KG406600, Pavir.5KG284300, Pavir.5NG182400, Pavir.4NG301700, Pavir.4KG096400, Pavir.6KG401300, Pavir.3NG173600, Pavir.5KG522200, Pavir.7KG259300, Pavir.2NG617900,
Pavir.9KG300900, Pavir.2KG039500, Pavir.9KG254800, Pavir.8NG280700, Pavir.9NG448900, Pavir.7KG075300, Pavir.1NG222200, Pavir.7KG328800, Pavir.3NG168100, Pavir.1NG224300, Pavir.9NG263600, Pavir.J705200, Pavir.4NG311200, Pavir.5NG510600, Pavir.J379900, Pavir.8KG086000, Pavir.9KG217200, Pavir.8NG153800, Pavir.J158200, Pavir.1NG201300, Pavir.2NG283900, Pavir.2KG076300, Pavir.4KG114400, Pavir.6NG360200, Pavir.1NG486100,
Pavir.6NG109600, Pavir.5KG716000, Pavir.9NG129600, Pavir.9NG081500, Pavir.8NG268500, Pavir.5NG049200, Pavir.2NG034600, Pavir.6NG082800, Pavir.1NG334400, Pavir.4NG189200, Pavir.9NG732300, Pavir.5KG733900, Pavir.9KG335900, Pavir.J256800, Pavir.7KG152500, Pavir.5KG548600, Pavir.3NG284600, Pavir.8KG338900, Pavir.4KG059600, Pavir.5KG389400, Pavir.3NG318300, Pavir.2NG385900, Pavir.7KG056800, Pavir.1NG533600, Pavir.4KG159800,
Pavir.2NG504800, Pavir.2NG051900, Pavir.7NG179600, Pavir.3NG240300, Pavir.6KG408200, Pavir.2KG029700, Pavir.7KG180000, Pavir.7KG413200, Pavir.9KG559300, Pavir.8KG169400, Pavir.9KG367200, Pavir.6NG244800, Pavir.8NG311200, Pavir.9NG769400, Pavir.7KG352700, Pavir.7KG206800, Pavir.7KG220400, Pavir.1NG052700, Pavir.8KG275800, Pavir.J312200, Pavir.9KG580400, Pavir.9KG258300, Pavir.9KG273900, Pavir.5NG238900, Pavir.2KG042000,
Pavir.5NG150600, Pavir.5KG543500, Pavir.9NG268700, Pavir.7NG160500, Pavir.J473500, Pavir.9NG185700, Pavir.4KG387900, Pavir.9NG351500, Pavir.5NG192200, Pavir.J275300, Pavir.1KG490200, Pavir.3KG125600, Pavir.9NG759800, Pavir.1NG322600, Pavir.3KG450000, Pavir.9NG440500, Pavir.2NG537200, Pavir.6NG280600, Pavir.3KG289800, Pavir.9NG293900, Pavir.4KG064200, Pavir.9KG089600, Pavir.9NG381700, Pavir.6NG360000, Pavir.9KG134500,
Pavir.J679000, Pavir.2NG578400, Pavir.2NG116900, Pavir.7NG340200, Pavir.4KG018100, Pavir.3KG443700, Pavir.8NG294800, Pavir.1NG166400, Pavir.3KG389500, Pavir.9NG622400, Pavir.4NG259700, Pavir.7KG362300, Pavir.3KG017200, Pavir.3KG107900, Pavir.8KG387500, Pavir.9KG359600, Pavir.9NG455900, Pavir.2KG316700, Pavir.3KG108000, Pavir.6NG348500, Pavir.9KG184100, Pavir.5NG317200, Pavir.5KG751700, Pavir.2KG362900, Pavir.4KG155100,
Pavir.7KG001100, Pavir.1NG400200, Pavir.1NG555200, Pavir.9NG188600, Pavir.5NG529100, Pavir.4KG121300, Pavir.6KG231200, Pavir.7KG104200, Pavir.9NG818500, Pavir.2KG144100, Pavir.6NG049800, Pavir.1NG312400, Pavir.7NG094800, Pavir.J505200, Pavir.3KG444300, Pavir.3KG128800, Pavir.6NG212800, Pavir.2KG449000, Pavir.2KG213100, Pavir.2KG377400, Pavir.8KG314900, Pavir.8NG001300, Pavir.6KG270500, Pavir.5KG707400, Pavir.3KG063200,
Pavir.3KG363600, Pavir.1KG000800, Pavir.7NG404500, Pavir.2KG467200, Pavir.9KG588300, Pavir.7NG075600, Pavir.1KG493600, Pavir.9KG346100, Pavir.9NG339300, Pavir.9KG414200, Pavir.9KG624000, Pavir.2NG438700, Pavir.9NG044300, Pavir.6KG183600, Pavir.4NG271800, Pavir.6KG127400, Pavir.1KG435000, Pavir.5KG363000, Pavir.8KG017000, Pavir.2KG533800, Pavir.9NG386000, Pavir.7NG236300, Pavir.2KG006600, Pavir.5NG476600, Pavir.J043500,
Pavir.7KG125800, Pavir.6NG187500, Pavir.2NG331600, Pavir.5NG250400, Pavir.8KG214100, Pavir.7KG151800, Pavir.7KG306200, Pavir.9NG764700, Pavir.2KG549800, Pavir.1KG105100, Pavir.5NG082600, Pavir.2NG377100, Pavir.6KG287500, Pavir.6KG137200, Pavir.4KG263400, Pavir.7KG403700, Pavir.1NG353200, Pavir.9NG477700, Pavir.9KG166400, Pavir.2NG265700, Pavir.5KG071100, Pavir.1NG011700, Pavir.2NG543200, Pavir.3KG114100, Pavir.2NG402800,
Pavir.7KG111000, Pavir.1NG156900, Pavir.6KG306000, Pavir.6NG000500, Pavir.7NG348800, Pavir.6NG035100, Pavir.4KG109900, Pavir.1NG479300, Pavir.5KG591100, Pavir.5KG460800, Pavir.3KG096700, Pavir.1NG314300, Pavir.1NG037200, Pavir.9KG628900, Pavir.1NG164700, Pavir.9NG579100, Pavir.9NG552200, Pavir.4KG030700, Pavir.8NG144900, Pavir.7NG448200, Pavir.5KG656900, Pavir.9KG179200, Pavir.9KG434600, Pavir.8NG141000, Pavir.5NG285800,
Pavir.J604800, Pavir.6KG212600, Pavir.9KG273100, Pavir.7KG095200, Pavir.3KG251800, Pavir.3NG305800, Pavir.4KG251300, Pavir.3NG146500, Pavir.4KG014000, Pavir.2NG474900, Pavir.1KG529800, Pavir.3KG140900, Pavir.9KG235500, Pavir.5KG515900, Pavir.6NG030900, Pavir.4KG332000, Pavir.J130900, Pavir.9KG478700, Pavir.6NG140600, Pavir.9KG360600, Pavir.9KG036700, Pavir.6KG180600, Pavir.7NG102100, Pavir.6KG159600, Pavir.8NG323700,
Pavir.1KG228400, Pavir.9KG023200, Pavir.2NG135800, Pavir.5KG732700, Pavir.1NG431000, Pavir.1KG051800, Pavir.7KG157600, Pavir.3KG062900, Pavir.3NG317900, Pavir.J530300, Pavir.7KG304300, Pavir.1NG124900, Pavir.9NG009700, Pavir.8KG371500, Pavir.9KG612100, Pavir.1NG119200, Pavir.3NG170200, Pavir.2NG347900, Pavir.9NG127500, Pavir.9NG054600, Pavir.9NG692900, Pavir.3NG008100, Pavir.5NG430000, Pavir.5NG353400, Pavir.9NG233400,
Pavir.9KG025200, Pavir.2KG247800, Pavir.5NG434700, Pavir.9NG469900, Pavir.8NG032200, Pavir.8NG045000, Pavir.9KG390700, Pavir.5KG210100, Pavir.7KG265400, Pavir.5KG469600, Pavir.9NG386200, Pavir.4KG374700, Pavir.7NG434200, Pavir.1KG550000, Pavir.2NG128200, Pavir.2KG298400, Pavir.5KG347000, Pavir.6NG354500, Pavir.J771000, Pavir.6KG007300, Pavir.6NG302600, Pavir.1KG275500, Pavir.5KG161000, Pavir.2NG024600, Pavir.1NG155800,
Pavir.8KG232600, Pavir.J607000, Pavir.7NG330000, Pavir.1NG011400, Pavir.4KG312500, Pavir.2NG484500, Pavir.5KG539900, Pavir.5NG079300, Pavir.9NG665000, Pavir.7NG196500, Pavir.7NG037600, Pavir.9KG297100, Pavir.6NG205200, Pavir.8KG231600, Pavir.1KG436800, Pavir.6NG142300, Pavir.1KG046200, Pavir.3NG020200, Pavir.J078200, Pavir.6KG127200, Pavir.2NG244900, Pavir.9NG041400, Pavir.9KG393000, Pavir.2NG034000, Pavir.2NG236400,
Pavir.2KG545700, Pavir.9NG434200, Pavir.4NG068100, Pavir.8NG090000, Pavir.1NG319600, Pavir.4KG369400, Pavir.3NG272400, Pavir.6NG255600, Pavir.4NG269900, Pavir.4KG125100, Pavir.6KG368200, Pavir.9NG185800, Pavir.8NG232500, Pavir.7NG148100, Pavir.J306900, Pavir.1NG210200, Pavir.9NG060200, Pavir.8NG088900, Pavir.9KG270100, Pavir.4KG309000, Pavir.5NG029500, Pavir.2KG483100, Pavir.4KG185500, Pavir.8NG073000, Pavir.8KG254900,
Pavir.6NG023500, Pavir.7NG134900, Pavir.5KG781300, Pavir.5KG425500, Pavir.4KG239000, Pavir.7KG291900, Pavir.1KG345600, Pavir.5KG303100, Pavir.1KG153400, Pavir.9NG718400, Pavir.2NG473400, Pavir.7NG137300, Pavir.8KG242300, Pavir.5NG032800, Pavir.2KG014200, Pavir.7NG370500, Pavir.2KG442200, Pavir.9NG280400, Pavir.3NG135600, Pavir.J336100, Pavir.2KG077300, Pavir.1NG494200, Pavir.5KG296400, Pavir.1NG527600, Pavir.5NG199200,
Pavir.4KG135200, Pavir.8NG304200, Pavir.9NG250300, Pavir.9KG231500, Pavir.8KG301000, Pavir.7NG342700, Pavir.1NG176800, Pavir.7NG102200, Pavir.6KG002400, Pavir.9NG716000, Pavir.5KG780000, Pavir.2NG599100, Pavir.9KG070200, Pavir.1NG095300, Pavir.5KG010900, Pavir.4NG243300, Pavir.1NG129400, Pavir.9KG467100, Pavir.9NG450800, Pavir.9KG006000, Pavir.2NG153600, Pavir.7NG102600, Pavir.9KG506500, Pavir.9NG571500, Pavir.1NG449100,
Pavir.J387200, Pavir.9NG275700, Pavir.9KG005100, Pavir.7NG411300, Pavir.J683100, Pavir.5NG054000, Pavir.9NG757500, Pavir.9KG255200, Pavir.9KG471800, Pavir.7NG008400, Pavir.3KG476500, Pavir.4KG226000, Pavir.1KG038300, Pavir.J256000, Pavir.7NG165900, Pavir.6NG040300, Pavir.3KG515500, Pavir.9KG602600, Pavir.1KG171100, Pavir.6NG124100, Pavir.3NG035800, Pavir.5NG007100, Pavir.9KG238500, Pavir.7KG235900, Pavir.J571600,
Pavir.5KG354000, Pavir.4KG124800, Pavir.2KG399800, Pavir.6NG218000, Pavir.9KG007000, Pavir.1KG190300, Pavir.6NG241900, Pavir.4NG078300, Pavir.1NG480800, Pavir.1KG279600, Pavir.3KG119400, Pavir.7KG217700, Pavir.6KG067800, Pavir.5KG117000, Pavir.8NG240700, Pavir.6KG415100, Pavir.9KG155900, Pavir.9KG157300, Pavir.1NG438400, Pavir.8NG013100, Pavir.4KG318900, Pavir.9KG193800, Pavir.3KG566900, Pavir.9NG828700, Pavir.J217000,
Pavir.9KG109800, Pavir.1KG285600, Pavir.7KG044200, Pavir.4NG218100, Pavir.1KG354500, Pavir.9NG779100, Pavir.1NG097100, Pavir.9NG188400, Pavir.1NG111900, Pavir.4KG064300, Pavir.7NG421600, Pavir.5KG339100, Pavir.5NG348000, Pavir.9NG462900, Pavir.5NG337000, Pavir.3KG249600, Pavir.5KG484400, Pavir.9KG278400, Pavir.2KG559300, Pavir.4KG271500, Pavir.5KG195100, Pavir.J120000, Pavir.3NG173000, Pavir.5KG621100, Pavir.6NG235100,
Pavir.3KG201700, Pavir.4NG290300, Pavir.J439100, Pavir.8NG311300, Pavir.4NG023600, Pavir.5KG010200, Pavir.5NG369000, Pavir.5KG296000, Pavir.3KG431600, Pavir.5NG593600, Pavir.6NG023100, Pavir.8KG396600, Pavir.2NG000300, Pavir.5NG510000, Pavir.8NG213700, Pavir.8KG341200, Pavir.5KG181200, Pavir.5KG175800, Pavir.4NG126800, Pavir.2KG249600, Pavir.5NG192000, Pavir.7KG284900, Pavir.3NG045000, Pavir.8KG082700, Pavir.J033200,
Pavir.7NG383900, Pavir.1KG407900, Pavir.3KG080600, Pavir.7NG400000, Pavir.7KG179000, Pavir.1KG388700, Pavir.7NG137600, Pavir.5NG541800, Pavir.9KG243700, Pavir.8NG305600, Pavir.8NG075900, Pavir.9KG562000, Pavir.9KG171900, Pavir.9NG805400, Pavir.1NG236000, Pavir.J138200, Pavir.2KG352000, Pavir.9NG675200, Pavir.J524700, Pavir.7NG344400, Pavir.5KG660400, Pavir.4NG303300, Pavir.7NG433200, Pavir.7NG088200, Pavir.3NG189400,
Pavir.4KG012000, Pavir.2NG557900, Pavir.9KG383700, Pavir.5NG014800, Pavir.1NG345000, Pavir.5NG216000, Pavir.7KG397100, Pavir.2NG359900, Pavir.1KG281800, Pavir.9NG047100, Pavir.9NG810000, Pavir.J708000, Pavir.9NG847100, Pavir.1NG268500, Pavir.2NG515500, Pavir.5KG450900, Pavir.5KG109300, Pavir.8KG389300, Pavir.9NG023000, Pavir.2NG398700, Pavir.2KG276800, Pavir.3KG283100, Pavir.2KG447700, Pavir.5NG164100, Pavir.6KG219700,
Pavir.4KG358200, Pavir.5KG055500, Pavir.8NG134500, Pavir.1KG029400, Pavir.9NG184100, Pavir.9KG291100, Pavir.J558000, Pavir.J118700, Pavir.7KG341200, Pavir.J315000, Pavir.9KG164200, Pavir.6NG319000, Pavir.4KG007600, Pavir.4KG323800, Pavir.9NG414100, Pavir.4NG289600, Pavir.9KG106900, Pavir.1NG333800, Pavir.9NG399100, Pavir.6KG087800, Pavir.6KG221600, Pavir.2NG611400, Pavir.3KG113800, Pavir.5NG464600, Pavir.1KG292900,
Pavir.6NG156400, Pavir.5KG232100, Pavir.2KG294200, Pavir.2KG048500, Pavir.7NG392400, Pavir.1NG074500, Pavir.9KG229300, Pavir.7KG272800, Pavir.3KG552300, Pavir.8KG260700, Pavir.3KG383300, Pavir.2NG252400, Pavir.3KG343600, Pavir.7NG159800, Pavir.6KG241800, Pavir.J699200, Pavir.1NG279700, Pavir.J640500, Pavir.8NG013900, Pavir.1KG158800, Pavir.8NG173500, Pavir.6KG239000, Pavir.2KG537100, Pavir.8NG199200, Pavir.J028900,
Pavir.J036500, Pavir.5KG404900, Pavir.8NG011500, Pavir.7NG275300, Pavir.J203300, Pavir.9NG129300, Pavir.5NG501500, Pavir.5KG645100, Pavir.7NG071100, Pavir.4KG172600, Pavir.1KG068700, Pavir.9KG016200, Pavir.2KG303000, Pavir.6NG102900, Pavir.8KG032600, Pavir.9KG445700, Pavir.5KG575000, Pavir.5KG047900, Pavir.5KG735100, Pavir.1KG539700, Pavir.2NG320300, Pavir.3NG167900, Pavir.2NG319200, Pavir.5KG290700, Pavir.3NG122200,
Pavir.2KG259200, Pavir.3NG188600, Pavir.5KG163900, Pavir.9KG184600, Pavir.4KG408800, Pavir.3NG181000, Pavir.8KG127000, Pavir.1KG078100, Pavir.9NG853700, Pavir.9NG273500, Pavir.J689700, Pavir.3KG295700, Pavir.9KG197800, Pavir.7KG107300, Pavir.6KG405200, Pavir.7NG122900, Pavir.5KG737000, Pavir.6KG255600, Pavir.1NG503100, Pavir.1NG286600, Pavir.J497500, Pavir.5KG030300, Pavir.1KG083000, Pavir.6KG285600, Pavir.5NG619300,
Pavir.3KG372900, Pavir.2KG102700, Pavir.J026000, Pavir.5KG392000, Pavir.1NG370300, Pavir.8KG079600, Pavir.4KG283200, Pavir.9NG065700, Pavir.5KG422800, Pavir.5NG005400, Pavir.5KG312000, Pavir.9KG496500, Pavir.3NG284300, Pavir.2KG072600, Pavir.8NG196100, Pavir.8KG215200, Pavir.2KG101800, Pavir.5KG242100, Pavir.8KG332800, Pavir.9KG523600, Pavir.1NG363200, Pavir.3NG050700, Pavir.3KG196400, Pavir.8NG064000, Pavir.6NG012100,
Pavir.6NG201800, Pavir.9KG378100, Pavir.2KG327900, Pavir.2NG544300, Pavir.9NG574500, Pavir.9NG169700, Pavir.9NG492400, Pavir.5KG755700, Pavir.5NG587600, Pavir.9NG761700, Pavir.1NG000900, Pavir.8KG083900, Pavir.2NG201800, Pavir.9KG400400, Pavir.9KG029600, Pavir.5KG400100, Pavir.5KG199900, Pavir.1NG352300, Pavir.8KG304600, Pavir.1KG232800, Pavir.7NG303800, Pavir.1KG361400, Pavir.J698900, Pavir.J215500, Pavir.6NG217500,
Pavir.9NG680600, Pavir.7KG339400, Pavir.5KG189100, Pavir.5KG594400, Pavir.9NG833400, Pavir.2KG268300, Pavir.7NG225100, Pavir.1NG102400, Pavir.7NG392800, Pavir.8NG090300, Pavir.3NG145800, Pavir.J047700, Pavir.6KG409600, Pavir.3KG249200, Pavir.3NG061700, Pavir.7NG030400, Pavir.1NG401000, Pavir.5NG160800, Pavir.6NG225800, Pavir.J219700, Pavir.9NG355600, Pavir.4KG011200, Pavir.5KG563900, Pavir.2KG166100, Pavir.J427900,
Pavir.5KG435000, Pavir.6KG341900, Pavir.1NG038000, Pavir.9NG043900, Pavir.8NG207700, Pavir.5NG647700, Pavir.6NG081600, Pavir.5KG515000, Pavir.7NG160900, Pavir.9NG821700, Pavir.1NG223700, Pavir.5NG042400, Pavir.5KG082900, Pavir.5NG209700, Pavir.8NG061100, Pavir.5NG270200, Pavir.2NG545300, Pavir.J388100, Pavir.7NG209200, Pavir.2NG539800, Pavir.2KG451100, Pavir.7KG203900, Pavir.7KG260500, Pavir.1NG178600, Pavir.2KG298300,
Pavir.1KG087300, Pavir.8NG130400, Pavir.J050200, Pavir.9NG227200, Pavir.6KG214100, Pavir.1NG233000, Pavir.2NG507100, Pavir.9NG009000, Pavir.1KG191500, Pavir.1KG530000, Pavir.9KG576300, Pavir.5NG039200, Pavir.3KG478600, Pavir.4KG299100, Pavir.5KG464400, Pavir.6NG065300, Pavir.6KG278600, Pavir.6KG172100, Pavir.2NG150700, Pavir.9NG028600, Pavir.1KG013600, Pavir.7KG372000, Pavir.3KG225600, Pavir.7NG013800, Pavir.1NG127400,
Pavir.5NG461000, Pavir.5NG241900, Pavir.3KG345400, Pavir.2NG304200, Pavir.9KG494100, Pavir.1NG391600, Pavir.1KG558600, Pavir.5KG262300, Pavir.3NG299300, Pavir.7KG169400, Pavir.2NG619600, Pavir.8KG112200, Pavir.1NG035600, Pavir.5KG166900, Pavir.3NG184200, Pavir.8NG001900, Pavir.1NG149800, Pavir.7NG122800, Pavir.7NG282200, Pavir.5KG709800, Pavir.5NG101000, Pavir.5KG042300, Pavir.3NG059600, Pavir.4NG264100, Pavir.5KG660000,
Pavir.J342600, Pavir.9KG028900, Pavir.6NG147600, Pavir.3KG330900, Pavir.2NG649900, Pavir.9NG707800, Pavir.1KG512800, Pavir.8NG240500, Pavir.J657100, Pavir.9KG163000, Pavir.5NG614900, Pavir.6KG136100, Pavir.1NG033600, Pavir.7KG203700, Pavir.5NG177700, Pavir.1KG201900, Pavir.5NG120700, Pavir.6KG108200, Pavir.5KG268800, Pavir.J310600, Pavir.3KG074300, Pavir.J424100, Pavir.5KG443500, Pavir.5NG075300, Pavir.5KG221700,
Pavir.9NG069800, Pavir.4KG071400, Pavir.7KG232500, Pavir.9NG679100, Pavir.7KG165200, Pavir.3KG061100, Pavir.5KG160900, Pavir.1KG508100, Pavir.4KG386000, Pavir.1KG049100, Pavir.1KG389500, Pavir.1KG301900, Pavir.9KG633700, Pavir.1NG230600, Pavir.9NG808500, Pavir.2KG419500, Pavir.5NG439000, Pavir.6NG350000, Pavir.5KG720500, Pavir.2NG554200, Pavir.9NG336700, Pavir.2NG342000, Pavir.9KG482800, Pavir.6NG097100, Pavir.8KG218100,
Pavir.1NG122000, Pavir.3NG042000, Pavir.1NG025100, Pavir.2KG361500, Pavir.8KG002900, Pavir.3KG069800, Pavir.5KG049000, Pavir.8NG019900, Pavir.9KG642200, Pavir.1NG527100, Pavir.6NG360800, Pavir.9KG130000, Pavir.4NG216800, Pavir.5KG514300, Pavir.9KG274100, Pavir.9NG282600, Pavir.6KG073800, Pavir.3KG124200, Pavir.2KG121200, Pavir.5KG089300, Pavir.4NG203700, Pavir.5KG065600, Pavir.5NG341800, Pavir.3NG223200, Pavir.8KG292100,
Pavir.5KG275900, Pavir.8KG146700, Pavir.J266500, Pavir.6NG219200, Pavir.2NG280100, Pavir.3NG198400, Pavir.4KG002200, Pavir.J193100, Pavir.4KG012500, Pavir.8KG070400, Pavir.8KG072900, Pavir.8KG128900, Pavir.7NG220000, Pavir.7KG038800, Pavir.6NG157600, Pavir.3KG414400, Pavir.1KG473900, Pavir.8NG289700, Pavir.1KG498500, Pavir.1NG424400, Pavir.5NG433000, Pavir.1KG548900, Pavir.3NG196700, Pavir.2KG101300, Pavir.J493500,
Pavir.3KG527600, Pavir.1KG198400, Pavir.9NG607900, Pavir.2NG517000, Pavir.J666700, Pavir.8KG103800, Pavir.9NG018200, Pavir.3KG259000, Pavir.5NG147400, Pavir.5NG329800, Pavir.1NG355500, Pavir.2NG084400, Pavir.3KG170700, Pavir.3KG225400, Pavir.3KG373000, Pavir.5KG346400, Pavir.6KG345200, Pavir.9KG137300, Pavir.3NG020400, Pavir.9KG529700, Pavir.3NG044300, Pavir.5KG005700, Pavir.5NG428400, Pavir.J019500, Pavir.2NG553900,
Pavir.5KG423900, Pavir.9KG567300, Pavir.9NG838300, Pavir.9KG481900, Pavir.1NG506900, Pavir.2NG476600, Pavir.J616000, Pavir.9NG672200, Pavir.5KG254500, Pavir.5KG409200, Pavir.3NG216100, Pavir.9KG275000, Pavir.5KG161900, Pavir.1NG477700, Pavir.1NG031600, Pavir.9KG632400, Pavir.1NG533900, Pavir.2NG213600, Pavir.9NG152000, Pavir.5NG333700, Pavir.9NG519300, Pavir.8NG193600, Pavir.3KG562500, Pavir.3KG270600, Pavir.8KG121300,
Pavir.1KG146500, Pavir.4KG330000, Pavir.3NG155800, Pavir.3KG074900, Pavir.9NG573400, Pavir.2KG052200, Pavir.1NG086900, Pavir.6NG313500, Pavir.5NG566100, Pavir.5KG071700, Pavir.2NG572300, Pavir.3NG196300, Pavir.9NG235500, Pavir.J060500, Pavir.4NG085700, Pavir.5KG399500, Pavir.J165100, Pavir.1NG084600, Pavir.5NG498700, Pavir.6NG152700, Pavir.9KG606200, Pavir.1NG342100, Pavir.4KG087200, Pavir.9KG053000, Pavir.8NG230100,
Pavir.1KG500000, Pavir.5KG552100, Pavir.1NG157500, Pavir.4NG071500, Pavir.8NG270100, Pavir.8KG366500, Pavir.6KG032300, Pavir.7NG246600, Pavir.5NG008500, Pavir.3KG117300, Pavir.9NG089700, Pavir.9KG080700, Pavir.7NG013300, Pavir.J208400, Pavir.9NG492200, Pavir.J155400, Pavir.7KG051300, Pavir.5NG335300, Pavir.9KG197300, Pavir.8NG316700, Pavir.3NG310600, Pavir.5KG004400, Pavir.3KG254100, Pavir.7KG213300, Pavir.5KG742800,
Pavir.7KG084700, Pavir.2NG392000, Pavir.7NG010500, Pavir.5KG504400, Pavir.2NG451900, Pavir.J079500, Pavir.9KG123700, Pavir.3NG322100, Pavir.2NG276400, Pavir.1KG550800, Pavir.2KG065800, Pavir.7NG037300, Pavir.2NG527500, Pavir.6NG212300, Pavir.4KG011100, Pavir.6NG028200, Pavir.8NG302700, Pavir.2NG173300, Pavir.4NG241600, Pavir.5KG076200, Pavir.5KG291400, Pavir.5NG276700, Pavir.J319100, Pavir.7KG183600, Pavir.J735100,
Pavir.8KG370100, Pavir.2KG490100, Pavir.9KG396300, Pavir.6NG139700, Pavir.6KG068200, Pavir.1NG011300, Pavir.5NG411900, Pavir.6KG413200, Pavir.5KG416600, Pavir.5NG549500, Pavir.3KG251300, Pavir.4KG137600, Pavir.6KG356900, Pavir.3KG200200, Pavir.7KG321200, Pavir.1NG451300, Pavir.9NG115400, Pavir.8NG346900, Pavir.8NG090400, Pavir.9KG321500, Pavir.2NG439300, Pavir.3KG493200, Pavir.5KG525100, Pavir.6KG386300, Pavir.5KG522800,
Pavir.J345400, Pavir.J038000, Pavir.9NG393200, Pavir.2KG375200, Pavir.1KG230800, Pavir.8NG150800, Pavir.3KG053600, Pavir.8KG175800, Pavir.9NG548200, Pavir.6KG253300, Pavir.6KG246800, Pavir.J076400, Pavir.1NG404700, Pavir.J373600, Pavir.3KG173000, Pavir.1KG191600, Pavir.9NG365300, Pavir.5KG370300, Pavir.9NG261400, Pavir.4NG067800, Pavir.1NG311100, Pavir.1NG133200, Pavir.5NG499300, Pavir.9KG268600, Pavir.9NG305400,
Pavir.9NG198100, Pavir.5KG427100, Pavir.7NG421400, Pavir.5NG592400, Pavir.1NG497900, Pavir.9KG101200, Pavir.2NG379600, Pavir.8KG054600, Pavir.7NG068500, Pavir.6KG228000, Pavir.J591400, Pavir.6KG386100, Pavir.5KG382300, Pavir.4NG008800, Pavir.9NG247100, Pavir.2KG436700, Pavir.7NG163000, Pavir.5KG714800, Pavir.J469400, Pavir.6KG173000, Pavir.8NG085000, Pavir.6NG251000, Pavir.6KG308300, Pavir.1KG182000, Pavir.9NG142300,
Pavir.8NG342600, Pavir.1KG500900, Pavir.4NG170900, Pavir.9NG681500, Pavir.6NG238300, Pavir.2KG358800, Pavir.4KG137100, Pavir.1KG214800, Pavir.1NG019100, Pavir.2KG579400, Pavir.5KG598800, Pavir.8NG200900, Pavir.5KG031000, Pavir.7KG072100, Pavir.2KG043100, Pavir.J166100, Pavir.2NG257300, Pavir.9KG242300, Pavir.9NG382200, Pavir.7KG395400, Pavir.8NG279700, Pavir.3KG379200, Pavir.J117100, Pavir.9NG104500, Pavir.9KG331300
